Organism: Liquorilactobacillus nagelii. Proteins placed by automatic annotation (unreviewed entries).

Sub-pathway: 2-hydroxy-3-oxobutyl phosphate from D-ribulose 5-phosphate
Step 1 of 1: 3,4-dihydroxy-2-butanone-4-phosphate synthase (EC 4.1.99.12); GTP cyclohydrolase II (EC 3.5.4.25). Genes: ribA (BSQ50_08915, A0A3Q8CD88)
  D-ribulose 5-phosphate = (2S)-2-hydroxy-3-oxobutyl phosphate + formate + H(+) [RHEA:18457]
  GTP + 4 H2O = 2,5-diamino-6-hydroxy-4-(5-phosphoribosylamino)-pyrimidine + formate + 2 phosphate + 3 H(+) [RHEA:23704]

Sub-pathway: 5-amino-6-(D-ribitylamino)uracil from GTP
Step 2 of 4: diaminohydroxyphosphoribosylaminopyrimidine deaminase (EC 3.5.4.26); 5-amino-6-(5-phosphoribosylamino)uracil reductase (EC 1.1.1.193). Genes: BSQ50_08925 (A0A3Q8CMP2)
  2,5-diamino-6-hydroxy-4-(5-phosphoribosylamino)-pyrimidine + H2O + H(+) = 5-amino-6-(5-phospho-D-ribosylamino)uracil + NH4(+) [RHEA:21868]
  5-amino-6-(5-phospho-D-ribitylamino)uracil + NADP(+) = 5-amino-6-(5-phospho-D-ribosylamino)uracil + NADPH + H(+) [RHEA:17845]

Sub-pathway: riboflavin from 2-hydroxy-3-oxobutyl phosphate and 5-amino-6-(D-ribitylamino)uracil
Step 1 of 2: 6,7-dimethyl-8-ribityllumazine synthase (EC 2.5.1.78). Genes: ribH (BSQ50_08910, A0A3Q8CV56)
  (2S)-2-hydroxy-3-oxobutyl phosphate + 5-amino-6-(D-ribitylamino)uracil = 6,7-dimethyl-8-(1-D-ribityl)lumazine + phosphate + 2 H2O + H(+) [RHEA:26152]

Pathway: riboflavin biosynthesis (cofactor biosynthesis) in Liquorilactobacillus nagelii.
